Photosynthesis > photophosphorylation > photosystem I > assembly and maintenance > assembly factor (PSA2)
Brassica oleracea, MapMan bin assignment (PLAZA 5.0)

Identifier: 1.1.4.3.7
Parent bin: Photosynthesis > photophosphorylation > photosystem I > assembly and maintenance

Genes assigned to this bin (3):
- BolC3t13676H
- BolC4t27880H
- BolC4t22980H
